Vitamin B12 metabolism in Streptococcus thermophilus ND03
Subsystem of AGORA2 Streptococcus thermophilus ND03, a genome-scale metabolic model of Streptococcus thermophilus ND03, version 2.01. It holds 11 reactions and 1 gene.

1. adenosylcobyric acid synthase (glutamine-hydrolysing), EC 6.3.5.10
   Adenosyl cobyrinate diamide + 4 ATP + 4 L-glutamine + 4 Water -> adenosyl-cobyric acid + 4 ADP + 4 L-glutamate + 4 proton + 4 hydrogenphosphate  (cytosol)
   Genes: 767463.3.1284.peg

2. Cobinamide adenyltransferase, EC 2.5.1.17
   ATP + Cobinamide + proton <-> Adenosyl cobinamide + triphosphate(5-)  (cytosol)

3. Adenosyl cobinamide kinase, EC 2.7.1.156
   Adenosyl cobinamide + ATP -> Adenosyl cobinamide phosphate + ADP + proton  (cytosol)

4. Adenosyl cobinamide phosphate guanyltransferase, EC 2.7.1.156
   Adenosyl cobinamide phosphate + GTP + proton -> Adenosine-GDP-cobinamide + Diphosphate  (cytosol)

5. Adenosylcobalamin 5-phosphate synthase, EC 3.1.3.73
   Adenosine-GDP-cobinamide + N1-(alpha-D-ribosyl)-5,6-dimethylbenzimidazole -> Adenosylcobalamin + GMP + proton  (cytosol)

6. Oxygen Independent coproporphyrinogen-III oxidase, EC 1.3.99.22
   2 S-Adenosyl-L-methionine + Coproporphyrinogen III -> 2 Carbon dioxide + 2 5-Deoxyadenosine + 2 L-methionine + Protoporphyrinogen IX  (cytosol)

7. protoporphyrinogen oxidase (anaerobic), EC 1.3.3.4
   3 Fumarate + Protoporphyrinogen IX -> Protoporphyrin + 3 Succinate  (cytosol)

8. alpha-ribazole 5-phosphate phosphatase, EC 3.1.3.-
   N1-(5-Phospho-alpha-D-ribosyl)-5,6-dimethylbenzimidazole + Water -> hydrogenphosphate + N1-(alpha-D-ribosyl)-5,6-dimethylbenzimidazole  (cytosol)

9. uroporphyrinogen methyltransferase, EC 2.1.1.107
   2 S-Adenosyl-L-methionine + Uroporphyrinogen III -> 2 S-Adenosyl-L-homocysteine + dihydrosirohydrochlorin + proton  (cytosol)

10. sirohydrochlorin dehydrogenase (NAD), EC 1.3.1.76, 2.1.1.107
   dihydrosirohydrochlorin + Nicotinamide adenine dinucleotide -> proton + Nicotinamide adenine dinucleotide - reduced + sirohydrochlorin  (cytosol)

11. sirohydrochlorin ferrochelatase, EC 2.1.1.107, 1.3.1.76, 4.99.1.4
   Fe2+ + sirohydrochlorin -> 3 proton + Siroheme  (cytosol)